# Base excision repair - Chthonomonas calidirosea
KEGG pathway ccz03410
Organism: Chthonomonas calidirosea (Prokaryotes > Bacteria > Armatimonadota > Chthonomonas)
Derived from the reference map by orthology, which does not show that the pathway is active here.
Class: Genetic Information Processing > Replication and repair

## Genes
CCALI_02108: 3-methyladenine DNA glycosylase/8-oxoguanine DNA glycosylase [K03660; EC 3.2.2.-, 4.2.99.18]
CCALI_01951: Predicted EndoIII-related endonuclease [K10773; EC 3.2.2.-, 4.2.99.18]
CCALI_01861: A/G-specific DNA-adenine glycosylase [K03575; EC 3.2.2.31]
CCALI_01695: DNA-3-methyladenine glycosylase (3mg) [K03652; EC 3.2.2.21]
CCALI_01538: G/U mismatch-specific uracil-DNA glycosylase [K03649; EC 3.2.2.28]
CCALI_01414: uracil-DNA glycosylase, family 4 [K21929; EC 3.2.2.27]
CCALI_02211: Endonuclease IV [K01151; EC 3.1.21.2]
CCALI_01069: DNA polymerase I [K02335; EC 2.7.7.7]
CCALI_02157: single-stranded-DNA-specific exonuclease RecJ [K07462; EC 3.1.-.-]
CCALI_01064: DNA ligase, NAD-dependent [K01972; EC 6.5.1.2]
